L-cysteine biosynthesis in Xanthomonas hortorum pv. vitians

Class: Amino-acid biosynthesis. Proteins placed by automatic annotation (unreviewed entries).

Sub-pathway: L-cysteine from L-serine
Step 1 of 2. Genes: CFBP498_29730 (A0A6V7E0E5)
  succinyl-CoA + L-serine = O-succinyl-L-serine + CoA [RHEA:52820]
Step 2 of 2: cysteine synthase (EC 2.5.1.47). Genes: dcsD (CFBP498_44540, A0A6V7FAG6)
  O-acetyl-L-serine + hydrogen sulfide = L-cysteine + acetate [RHEA:14829]
